MapMan bin: Coenzyme metabolism > coenzyme A biosynthesis > phosphopantetheine adenylyl transferase
Species: Aquilegia oxysepala
Database: MapMan bin assignment (PLAZA 5.0)
Identifier: 7.4.5
Parent bin: Coenzyme metabolism > coenzyme A biosynthesis

Genes assigned to this bin (2):
- Aqoxy5G01592
- Aqoxy3G01739
